MapMan bin: Protein biosynthesis > mRNA quality control > Exon Junction complex (EJC) > peripheral components > component PYM
Species: Selaginella moellendorffii
Database: MapMan bin assignment (PLAZA 5.0)
Identifier: 17.3.1.2.3
Parent bin: Protein biosynthesis > mRNA quality control > Exon Junction complex (EJC) > peripheral components

Genes assigned to this bin (1):
- SMO367G0479
